PlantSEED subsystem: Chlorophyll Biosynthesis

Organism: Ostreococcus lucimarinus. PlantSEED functional roles with their genes and reactions; genes were assigned by protein similarity to curated Arabidopsis enzymes.

Uroporphyrinogen III decarboxylase (EC 4.1.1.37)
  genes: 18446, 17656, 28976
  4 H+ + UroporphyrinogenIII => 4 CO2 + CoproporphyrinogenIII
Coproporphyrinogen III oxidase, aerobic (EC 1.3.3.3)
  genes: 4238, 30642
  O2 + 2 H+ + CoproporphyrinogenIII => 2 H2O + 2 CO2 + ProtoporphyrinogenIX
Protoporphyrinogen IX oxidase, aerobic, HemY (EC 1.3.3.4)
  genes: 32279
  3 O2 + 2 ProtoporphyrinogenIX <=> 6 H2O + 2 Protoporphyrin
Protoporphyrin IX Mg-chelatase subunit D (EC 6.6.1.1)
  genes: 38488, 776
  H2O + ATP + Mg + Protoporphyrin <=> ADP + Phosphate + 3 H+ + Mg-protoporphyrin IX
Protoporphyrin IX Mg-chelatase subunit H (EC 6.6.1.1)
  genes: 45384, 49527
  H2O + ATP + Mg + Protoporphyrin <=> ADP + Phosphate + 3 H+ + Mg-protoporphyrin IX
Protoporphyrin IX Mg-chelatase subunit I (EC 6.6.1.1)
  genes: 29195, 44905, 119495
  H2O + ATP + Mg + Protoporphyrin <=> ADP + Phosphate + 3 H+ + Mg-protoporphyrin IX
Mg-protoporphyrin O-methyltransferase (EC 2.1.1.11)
  genes: 35500
  S-Adenosyl-L-methionine + Mg-protoporphyrin IX <=> S-Adenosyl-homocysteine + Mg-Protoporphyrin IX 13-monomethyl ester
Mg protoporphyrin IX monomethyl ester oxidative cyclase (aerobic) (EC 1.14.13.81)
  genes: 47501
  NADPH + O2 + H+ + Mg-Protoporphyrin IX 13-monomethyl ester => H2O + NADP + 13(1)-Hydroxy-Mg-protoporphyrin IX 13-monomethyl ester
  NADPH + O2 + H+ + 13(1)-Oxo-Mg-protoporphyrin IX 13-monomethyl ester => 2 H2O + NADP + Divinylprotochlorophyllide
  NADPH + O2 + H+ + 13(1)-Hydroxy-Mg-protoporphyrin IX 13-monomethyl ester => 2 H2O + NADP + 13(1)-Oxo-Mg-protoporphyrin IX 13-monomethyl ester
Divinyl (proto)chlorophyllide a 8-vinyl-reductase (EC 1.3.1.75)
  genes: 27566
  NADPH + H+ + Divinylprotochlorophyllide <=> NADP + monovinyl protochlorophyllide a
Geranylgeranyl diphosphate reductase (EC 1.3.1.83)
  genes: 48773, 119498
  NADPH + H+ + Tetrahydrogeranylgeranyl diphosphate => NADP + Phytyl diphosphate
  NADPH + H+ + Dihydrogeranylgeranyl diphosphate => NADP + Tetrahydrogeranylgeranyl diphosphate
  NADPH + H+ + Geranylgeranyl diphosphate => NADP + Dihydrogeranylgeranyl diphosphate
  NADPH + H+ + GG-chl a <=> NADP + dihydroGG-chl a
  NADPH + 2 H+ + tetrahydroGG-chl a <=> NADP + Chlorophyll a
  NADPH + H+ + dihydroGG-chl a <=> NADP + tetrahydroGG-chl a
Chlorophyll a synthase ChlG (EC 2.5.1.62)
  genes: 16384
  2 H+ + Chlorophyllide + Phytyl diphosphate <=> PPi + Chlorophyll a
  H+ + Geranylgeranyl diphosphate + Chlorophyllide <=> PPi + GG-chl a
Light-dependent protochlorophyllide reductase (EC 1.3.1.33)
  genes: 4180
  NADP + Chlorophyllide <=> NADPH + H+ + monovinyl protochlorophyllide a

Class: Cofactors

MetaCyc pathways covered: 3,8-divinyl-chlorophyllide a biosynthesis I (aerobic, light-dependent); chlorophyll a biosynthesis II; chlorophyll a biosynthesis I